MapMan bin: RNA processing > pre-mRNA splicing > U6-associated LSm accessory ribonucleoprotein complex > component LSm4
Species: Cucumis sativus L.
Database: MapMan bin assignment (PLAZA 5.0)
Identifier: 16.2.3.4
Parent bin: RNA processing > pre-mRNA splicing > U6-associated LSm accessory ribonucleoprotein complex

Genes assigned to this bin (2):
- CsaV3_4G030890
- CsaV3_7G024630
